Protoporphyrin-IX biosynthesis in Phototrophicus methaneseepsis

Class: Porphyrin-containing compound metabolism. Proteins placed by automatic annotation (unreviewed entries).

Sub-pathway: 5-aminolevulinate from L-glutamyl-tRNA(Glu)
Step 1 of 2: glutamyl-tRNA reductase (EC 1.2.1.70). Genes: hemA (G4Y79_06910, A0A7S8ECA5)
  (S)-4-amino-5-oxopentanoate + tRNA(Glu) + NADP(+) = L-glutamyl-tRNA(Glu) + NADPH + H(+) [RHEA:12344]
Step 2 of 2: glutamate-1-semialdehyde 2,1-aminomutase (EC 5.4.3.8). Genes: hemL (G4Y79_06880, A0A7S8IFW1)
  (S)-4-amino-5-oxopentanoate = 5-aminolevulinate [RHEA:14265]

Sub-pathway: coproporphyrinogen-III from 5-aminolevulinate
Step 1 of 4: porphobilinogen synthase (EC 4.2.1.24). Genes: hemB (G4Y79_06895, A0A7S8EBV8)
  2 5-aminolevulinate = porphobilinogen + 2 H2O + H(+) [RHEA:24064]
Step 4 of 4: uroporphyrinogen decarboxylase (EC 4.1.1.37). Genes: hemE (G4Y79_06890, A0A7S8IGT4)
  uroporphyrinogen III + 4 H(+) = coproporphyrinogen III + 4 CO2 [RHEA:19865]
